Butanoate metabolism in Piscibacillus halophilus

Class: Lipid metabolism. Proteins placed by automatic annotation (unreviewed entries).

Other members. Genes: SAMN05216362_10877 (A0A1H9E656)
